2-deoxy-D-ribose 1-phosphate degradation in Levilactobacillus parabrevis ATCC 53295

Class: Carbohydrate degradation. Proteins placed by automatic annotation (unreviewed entries).

Sub-pathway: D-glyceraldehyde 3-phosphate and acetaldehyde from 2-deoxy-alpha-D-ribose 1-phosphate
Step 2 of 2: deoxyribose-phosphate aldolase (EC 4.1.2.4). Genes: deoC (FD07_GL000787, A0A0R1GZC9)
  2-deoxy-D-ribose 5-phosphate = D-glyceraldehyde 3-phosphate + acetaldehyde [RHEA:12821]
